Glycolysis/gluconeogenesis in Aeromonas caviae FDAARGOS 75
Subsystem of AGORA2 Aeromonas caviae FDAARGOS 75, a genome-scale metabolic model of Aeromonas caviae FDAARGOS 75, version 2.01. It holds 34 reactions and 35 genes.

reaction | equation | compartment | EC | gene rule | PMID
6PHBG: 6-phospho-beta-glucosidase | Water + Salicin 6-phosphate → 2-(Hydroxymethyl)phenol + D-Glucose 6-phosphate | cytosol | 3.2.1.86 | Aeromonas_caviae_FDAARGOS_75__.RAST.CDS.3066 | -
G6PI: alpha-D-Glucose 6-phosphate ketol-isomerase | D-Glucose 6-phosphate ⇌ beta-D-glucose 6-phosphate | cytosol | 5.3.1.9 | Aeromonas_caviae_FDAARGOS_75__.RAST.CDS.881 | -
G6PI3: beta-D-Glucose 6-phosphate ketol-isomerase | beta-D-glucose 6-phosphate ⇌ D-Fructose 6-phosphate | cytosol | 5.3.1.9 | Aeromonas_caviae_FDAARGOS_75__.RAST.CDS.881 | -
PFK: Phosphofructokinase | ATP + D-Fructose 6-phosphate → ADP + D-Fructose 1,6-bisphosphate + proton | cytosol | 2.7.1.11 | Aeromonas_caviae_FDAARGOS_75__.RAST.CDS.2793 | -
FBA: Fructose-Bisphosphate Aldolase | D-Fructose 1,6-bisphosphate ⇌ Dihydroxyacetone phosphate + Glyceraldehyde 3-phosphate | cytosol | 4.1.2.13 | Aeromonas_caviae_FDAARGOS_75__.RAST.CDS.150 | -
TPI: Triose-Phosphate Isomerase | Dihydroxyacetone phosphate ⇌ Glyceraldehyde 3-phosphate | cytosol | 5.3.1.1 | Aeromonas_caviae_FDAARGOS_75__.RAST.CDS.2794 or Aeromonas_caviae_FDAARGOS_75__.RAST.CDS.4002 | -
GAPD: Glyceraldehyde-3-Phosphate Dehydrogenase | Glyceraldehyde 3-phosphate + Nicotinamide adenine dinucleotide + hydrogenphosphate ⇌ 3-Phospho-D-glyceroyl phosphate + proton + Nicotinamide adenine dinucleotide - reduced | cytosol | 1.2.1.12, 1.2.1.59 | Aeromonas_caviae_FDAARGOS_75__.RAST.CDS.1566 | -
ACYP: Acylphosphatase | 3-Phospho-D-glyceroyl phosphate + Water → 3-Phospho-D-glycerate + proton + hydrogenphosphate | cytosol | 3.6.1.7 | Aeromonas_caviae_FDAARGOS_75__.RAST.CDS.2948 | -
PGK: Phosphoglycerate Kinase | 3-Phospho-D-glycerate + ATP ⇌ 3-Phospho-D-glyceroyl phosphate + ADP | cytosol | 2.7.2.3 | Aeromonas_caviae_FDAARGOS_75__.RAST.CDS.151 | -
GAPD_NADP: D-Glyceraldehyde-3-phosphate:NADP+ oxidoreductase(phosphorylating) | Glyceraldehyde 3-phosphate + Nicotinamide adenine dinucleotide phosphate + hydrogenphosphate ⇌ 3-Phospho-D-glyceroyl phosphate + proton + Nicotinamide adenine dinucleotide phosphate - reduced | cytosol | 1.2.1.13, 1.2.1.59 | Aeromonas_caviae_FDAARGOS_75__.RAST.CDS.4054 | -
PGM: Phosphoglycerate Mutase | D-Glycerate 2-phosphate ⇌ 3-Phospho-D-glycerate | cytosol | 5.4.2.1, 5.4.2.11, 5.4.2.12 | Aeromonas_caviae_FDAARGOS_75__.RAST.CDS.568 | -
FBP: Fructose-Bisphosphatase | D-Fructose 1,6-bisphosphate + Water → D-Fructose 6-phosphate + hydrogenphosphate | cytosol | 3.1.3.11 | Aeromonas_caviae_FDAARGOS_75__.RAST.CDS.1178 or Aeromonas_caviae_FDAARGOS_75__.RAST.CDS.3123 | -
PGI: Glucose-6-Phosphate Isomerase | D-Glucose 6-phosphate ⇌ D-Fructose 6-phosphate | cytosol | 5.3.1.9 | Aeromonas_caviae_FDAARGOS_75__.RAST.CDS.881 | -
PGMT: Phosphoglucomutase | D-Glucose 1-phosphate ⇌ D-Glucose 6-phosphate | cytosol | 5.4.2.2, 5.4.2.5, 5.4.2.8 | Aeromonas_caviae_FDAARGOS_75__.RAST.CDS.3667 | -
6PHBG2: Salicin 6 phosphate glucohydrolase | Water + Salicin 6-phosphate → 2-(Hydroxymethyl)phenol + beta-D-glucose 6-phosphate | cytosol | 3.2.1.86 | Aeromonas_caviae_FDAARGOS_75__.RAST.CDS.3170 or Aeromonas_caviae_FDAARGOS_75__.RAST.CDS.3066 | -
AB6PGH: Arbutin 6-phosphate glucohydrolase | Arbutin 6-phosphate + Water → D-Glucose 6-phosphate + Hydroquinone | cytosol | 3.2.1.86 | Aeromonas_caviae_FDAARGOS_75__.RAST.CDS.3066 | -
AB6PGH2: Arbutin 6-phosphate glucohydrolase | Arbutin 6-phosphate + Water → beta-D-glucose 6-phosphate + Hydroquinone | cytosol | 3.2.1.86 | Aeromonas_caviae_FDAARGOS_75__.RAST.CDS.3170 or Aeromonas_caviae_FDAARGOS_75__.RAST.CDS.3066 | -
ALCD2x: alcohol dehydrogenase (ethanol) | Ethanol + Nicotinamide adenine dinucleotide ⇌ Acetaldehyde + proton + Nicotinamide adenine dinucleotide - reduced | cytosol | 1.1.1.1, 1.1.1.71 | Aeromonas_caviae_FDAARGOS_75__.RAST.CDS.3741 or Aeromonas_caviae_FDAARGOS_75__.RAST.CDS.3700 or Aeromonas_caviae_FDAARGOS_75__.RAST.CDS.3451 | -
ALDD2x: Aldehyde Dehydrogenase (Acetaldehyde, NAD) | Acetaldehyde + Water + Nicotinamide adenine dinucleotide → Acetate + 2 proton + Nicotinamide adenine dinucleotide - reduced | cytosol | 1.2.1.3, 1.2.1.5 | Aeromonas_caviae_FDAARGOS_75__.RAST.CDS.620 or Aeromonas_caviae_FDAARGOS_75__.RAST.CDS.3697 or Aeromonas_caviae_FDAARGOS_75__.RAST.CDS.1977 | -
ACS: Acetyl Coenzyme A Synthetase | Acetate + ATP + Coenzyme A → Acetyl-CoA + AMP + Diphosphate | cytosol | 6.2.1.1 | Aeromonas_caviae_FDAARGOS_75__.RAST.CDS.4035 | -
PDHbr: pyruvate dehydrogenase (dihydrolipoamide) reversible | S-Acetyldihydrolipoamide + Coenzyme A ⇌ Acetyl-CoA + dihydrolipoamide | cytosol | 2.3.1.12 | Aeromonas_caviae_FDAARGOS_75__.RAST.CDS.314 | -
PDHc: pyruvate dehydrogenase (dihydrolipoamide dehydrogenase) | dihydrolipoamide + Nicotinamide adenine dinucleotide → proton + lipoamide + Nicotinamide adenine dinucleotide - reduced | cytosol | 1.8.1.4 | Aeromonas_caviae_FDAARGOS_75__.RAST.CDS.313 or Aeromonas_caviae_FDAARGOS_75__.RAST.CDS.313 | -
BGLA1: 6-phospho-beta-glucosidase | 6-Phospho-beta-D-glucosyl-(1,4)-D-glucose + Water → D-Glucose 6-phosphate + D-glucose | cytosol | 3.2.1.86 | Aeromonas_caviae_FDAARGOS_75__.RAST.CDS.3066 | -
GALM1r: aldose 1-epimerase (glucose), reversible | beta D-glucose ⇌ D-glucose | cytosol | 5.1.3.3 | Aeromonas_caviae_FDAARGOS_75__.RAST.CDS.1565 or Aeromonas_caviae_FDAARGOS_75__.RAST.CDS.984 | -
HEX1: Hexokinase (D-Glucose:ATP) | ATP + D-glucose → ADP + D-Glucose 6-phosphate + proton | cytosol | 2.7.1.1, 2.7.1.2 | Aeromonas_caviae_FDAARGOS_75__.RAST.CDS.2260 | -
ENO: Enolase | D-Glycerate 2-phosphate ⇌ Water + Phosphoenolpyruvate | cytosol | 4.2.1.11 | Aeromonas_caviae_FDAARGOS_75__.RAST.CDS.120 | -
PYK: Pyruvate Kinase | ADP + proton + Phosphoenolpyruvate → ATP + Pyruvate | cytosol | 2.7.1.40 | Aeromonas_caviae_FDAARGOS_75__.RAST.CDS.3237 or Aeromonas_caviae_FDAARGOS_75__.RAST.CDS.2258 or Aeromonas_caviae_FDAARGOS_75__.RAST.CDS.2131 | -
LDH_L: L-Lactate Dehydrogenase | L-lactate + Nicotinamide adenine dinucleotide ⇌ proton + Nicotinamide adenine dinucleotide - reduced + Pyruvate | cytosol | 1.1.1.27 | - | -
PPS: phosphoenolpyruvate synthase | ATP + Water + Pyruvate → AMP + 2 proton + Phosphoenolpyruvate + hydrogenphosphate | cytosol | 2.7.9.2 | Aeromonas_caviae_FDAARGOS_75__.RAST.CDS.2510 | -
FRUK: fructose-1-phosphate kinase | ATP + D-Fructose 1-phosphate → ADP + D-Fructose 1,6-bisphosphate + proton | cytosol | 2.7.1.56 | unknown gene and Aeromonas_caviae_FDAARGOS_75__.RAST.CDS.2832 | -
GLGC: glucose-1-phosphate adenylyltransferase | ATP + D-Glucose 1-phosphate + proton → ADP alpha-D-glucoside(2-) + Diphosphate | cytosol | 2.7.7.27 | unknown gene and (Aeromonas_caviae_FDAARGOS_75__.RAST.CDS.3312 or Aeromonas_caviae_FDAARGOS_75__.RAST.CDS.256) | -
HEXb: ATPD-glucose 6-phosphotransferase | ATP + beta D-glucose → ADP + beta-D-glucose 6-phosphate + proton | cytosol | 2.7.1.1 | Aeromonas_caviae_FDAARGOS_75__.RAST.CDS.2260 | -
PFK_2: Phosphofructokinase | ATP + D-Tagatose 6-phosphate → ADP + proton + D-Tagatose 1,6-biphosphate | cytosol | 2.7.1.11 | (unknown gene and Aeromonas_caviae_FDAARGOS_75__.RAST.CDS.2832) or Aeromonas_caviae_FDAARGOS_75__.RAST.CDS.2793 | -
r0392: D-Glyceraldehyde:NAD+ Oxidoreductase Ec:1.2.1.3 | D-Glyceraldehyde + Water + Nicotinamide adenine dinucleotide ⇌ D-glycerate + 2 proton + Nicotinamide adenine dinucleotide - reduced | cytosol | 1.2.1.3 | Aeromonas_caviae_FDAARGOS_75__.RAST.CDS.1977 or Aeromonas_caviae_FDAARGOS_75__.RAST.CDS.3697 or Aeromonas_caviae_FDAARGOS_75__.RAST.CDS.620 | -